Organism: Glycine max
Source: MapMan bin assignment (MapMan store resource 533)

Genes assigned to this bin (6):
LOC100793188, LOC100791327, glyma.13g060000, LOC100817324, LOC100793184, LOC100818650

MapMan bin: RNA biosynthesis > RNA polymerase II-dependent transcription > transcription elongation > PAF1C transcription initiation and elongation complex > component VIP5/RTF1
Identifier: 15.3.5.1.3
Parent bin: RNA biosynthesis > RNA polymerase II-dependent transcription > transcription elongation > PAF1C transcription initiation and elongation complex
